# Peroxisome - Latimeria chalumnae (coelacanth)
KEGG pathway lcm04146
Organism: Latimeria chalumnae (coelacanth) (Eukaryotes > Animals > Fishes > Coelacanthiformes)
The steps and any description are KEGG's general ones. This genome's genes are matched to them by orthology.
Class: Cellular Processes > Transport and catabolism

Peroxisomes are essential organelles that play a key role in redox signalling and lipid homeostasis. They contribute to many crucial metabolic processes such as fatty acid oxidation, biosynthesis of ether lipids and free radical detoxification. The biogenesis of peroxisomes starts with the early peroxins PEX3, PEX16 and PEX19 and proceeds via several steps. The import of membrane proteins into peroxisomes needs PEX19 for recognition, targeting and insertion via docking at PEX3. Matrix proteins in the cytosol are recognized by peroxisomal targeting signals (PTS) and transported to the docking complex at the peroxisomal membrane. Peroxisomes' deficiencies lead to severe and often fatal inherited peroxisomal disorders (PD). PDs are usually classified in two groups. The first group is disorders of peroxisome biogenesis which include Zellweger syndrome, and the second group is single peroxisomal enzyme deficiencies.

[Interactions and regulation (reference wiring, genes placed by orthology)]
* PEX1 is linked to PEX6 (relation type not given).
* PEX6 is linked to PEX26 (relation type not given).
* PEX7 is linked to PEX5LA/PEX5 (relation type not given).
* PEX5LA/PEX5 is linked to PEX14 (relation type not given).
* PEX13 is linked to PEX14 (relation type not given).

[Genes]
* IDH1 (102345143): isocitrate dehydrogenase (NADP(+)) 1, cytosolic [K00031; EC 1.1.1.42]
* IDH2 (102350603): isocitrate dehydrogenase (NADP(+)) 2, mitochondrial [K00031; EC 1.1.1.42]
* ACOX3 (102347012): acyl-CoA oxidase 3, pristanoyl [K00232; EC 1.3.3.6]
* ACOX1 (102353101): acyl-CoA oxidase 1 [K00232; EC 1.3.3.6]
* DDO (102346932): D-aspartate oxidase [K00272; EC 1.4.3.1]
* DAO (102345246): D-amino acid oxidase [K00273; EC 1.4.3.3]
* PIPOX (102358232): pipecolic acid and sarcosine oxidase [K00306; EC 1.5.3.1, 1.5.3.7]
* PAOX (102353427): N1-acetylpolyamine oxidase [K00308; EC 1.5.3.13]
* PHYH (102366940): phytanoyl-CoA hydroxylase [K00477; EC 1.14.11.18]
* CRATB (102355603): carnitine O-acetyltransferase [K00624; EC 2.3.1.7]
* CRATA (102359761): carnitine O-acetyltransferase [K00624; EC 2.3.1.7]
* GNPAT (102366515): glyceronephosphate O-acyltransferase [K00649; EC 2.3.1.42]
* AGPS (102349851): alkyldihydroxyacetonephosphate synthase [K00803; EC 2.5.1.26]
* AGXT (102364803): alanine-glyoxylate aminotransferase [K00830; EC 2.6.1.44, 2.6.1.45, 2.6.1.51]
* MVK (102350124): mevalonate kinase [K00869; EC 2.7.1.36]
* MLYCD (102365251): malonyl-CoA decarboxylase [K01578; EC 4.1.1.9]
* HMGCLL1 (102349776): hydroxymethylglutaryl-CoA lyase [K01640; EC 4.1.3.4]
* HMGCL (102365882): hydroxymethylglutaryl-CoA lyase [K01640; EC 4.1.3.4]
* AMACR (102358344): alpha-methylacyl-CoA racemase [K01796; EC 5.1.99.4]
* ACSL5 (102345307): acyl-CoA synthetase long-chain family member 5 [K01897; EC 6.2.1.3]
* ACSL1A (102354816): acyl-CoA synthetase long-chain family member 1 [K01897; EC 6.2.1.3]
* ACSL6 (102357676): acyl-CoA synthetase long-chain family member 6 [K01897; EC 6.2.1.3]
* 102364477: long-chain-fatty-acid--CoA ligase 5-like [K01897; EC 6.2.1.3]
* ACSL3A (102364524): acyl-CoA synthetase long-chain family member 3 [K01897; EC 6.2.1.3]
* ACSL4A (102364977): acyl-CoA synthetase long-chain family member 4 [K01897; EC 6.2.1.3]
* NUDT12 (102347702): NAD+ diphosphatase [K03426; EC 3.6.1.22]
* NUDT13 (102362703): NAD+ diphosphatase [K03426; EC 3.6.1.22]
* CAT (102347899): catalase [K03781; EC 1.11.1.6]
* SOD2 (102351325): superoxide dismutase, Fe-Mn family [K04564; EC 1.15.1.1]
* 102352123: superoxide dismutase, Cu-Zn family [K04565; EC 1.15.1.1]
* SOD1 (102353298): superoxide dismutase, Cu-Zn family [K04565; EC 1.15.1.1]
* ABCD1 (102354034): ATP binding cassette subfamily D member 1 [K05675; EC 7.6.2.4]
* ABCD2 (102364383): ATP binding cassette subfamily D member 2 [K05676; EC 7.6.2.4]
* ABCD3A (102356146): ATP binding cassette subfamily D member 3 [K05677; EC 7.6.2.4]
* ABCD4 (102357918): ATP binding cassette subfamily D member 4 [K05678; EC 7.6.2.8]
* CROT (102358236): carnitine O-octanoyltransferase [K05940; EC 2.3.1.137]
* PEX2 (102364804): peroxisomal biogenesis factor 2 [K06664; EC 2.3.2.27, 2.3.2.36]
* ACAA1 (102348225): acetyl-CoA acyltransferase 1 [K07513; EC 2.3.1.16]
* EHHADH (102356308): enoyl-CoA hydratase and 3-hydroxyacyl CoA dehydrogenase [K07514; EC 4.2.1.17, 1.1.1.35, 5.3.3.8]
* PECR (102350816): peroxisomal trans-2-enoyl-CoA reductase [K07753; EC 1.3.1.38]
* SLC27A2 (102352734): solute carrier family 27 (fatty acid transporter), member 2 [K08746; EC 6.2.1.-, 6.2.1.3]
* SCP2A (102354489): sterol carrier protein 2 [K08764; EC 2.3.1.176]
* ACOX2 (102363316): 3alpha,7alpha,12alpha-trihydroxy-5beta-cholestanoyl-CoA 24-hydroxylase [K10214; EC 1.17.99.3]
* 102361264: dehydrogenase/reductase SDR family member 4-like [K11147; EC 1.1.-.-]
* PRDX5 (102357485): peroxiredoxin 5 [K11187; EC 1.11.1.24]
* HAO2 (102363524): hydroxyacid oxidase 2 [K11517; EC 1.1.3.15]
* HAO1 (102364087): hydroxyacid oxidase 1 [K11517; EC 1.1.3.15]
* ACOT8 (102353321): acyl-CoA thioesterase 8 [K11992; EC 3.1.2.27]
* HACL1 (102362798): 2-hydroxyacyl-CoA lyase [K12261; EC 4.1.2.63]
* HSD17B4 (102356548): (3R)-3-hydroxyacyl-CoA dehydrogenase / 3a,7a,12a-trihydroxy-5b-cholest-24-enoyl-CoA hydratase / enoyl-CoA hydratase 2 [K12405; EC 1.1.1.-, 4.2.1.107, 4.2.1.119]
* ECH1 (102347846): Delta3,5-Delta2,4-dienoyl-CoA isomerase [K12663; EC 5.3.3.21]
* DECR2 (102366665): 2,4-dienoyl-CoA reductase [(3E)-enoyl-CoA-producing], peroxisomal [K13237; EC 1.3.1.124]
* ECI2 (102364420): Delta3-Delta2-enoyl-CoA isomerase [K13239; EC 5.3.3.8]
* NOS2B (102354990): nitric oxide synthase 2 [K13241; EC 1.14.13.39]
* PMVK (102365471): phosphomevalonate kinase [K13273; EC 2.7.4.2]
* PRDX1 (102356586): peroxiredoxin 1 [K13279; EC 1.11.1.24]
* PEX16 (102356624): peroxin-16 [K13335]
* PEX3 (102365799): peroxisomal biogenesis factor 3 [K13336]
* PEX19 (102354079): peroxin-19 [K13337]
* PEX1 (102355854): peroxisomal biogenesis factor 1 [K13338; EC 3.6.4.-]
* PEX6 (102360656): peroxisomal biogenesis factor 6 [K13339; EC 3.6.4.-]
* PEX26 (102363448): peroxin-26 [K13340]
* PEX7 (102356566): peroxin-7 [K13341]
* PEX5LA (102345918): peroxisomal biogenesis factor 5 like [K13342]
* PEX5 (102346451): peroxisomal biogenesis factor 5 [K13342]
* PEX14 (102364043): peroxisomal biogenesis factor 14 [K13343]
* PEX13 (102365695): peroxin-13 [K13344]
* PEX12 (102366594): peroxisomal biogenesis factor 12 [K13345]
* PEX10 (102360826): peroxisomal biogenesis factor 10 [K13346; EC 2.3.2.27]
* PXMP2 (102353968): peroxisomal membrane protein 2 [K13347]
* MPV17L2 (102356295): protein Mpv17 [K13348]
* PXMP4 (102356767): peroxisomal membrane protein 4 [K13350]
* PEX11A (102365971): peroxin-11A [K13351]
* PEX11B (102352563): peroxin-11B [K13352]
* PEX11G (102367265): peroxin-11C [K13353]
* SLC25A17 (102360972): solute carrier family 25 (peroxisomal adenine nucleotide transporter), member 17 [K13354]
* NUDT19 (102355753): acyl-coenzyme A diphosphatase NUDT19, mitochondrial [K13355; EC 3.6.1.77]
* 102353443: alcohol-forming fatty acyl-CoA reductase [K13356; EC 1.2.1.84]
* FAR1 (102362609): alcohol-forming fatty acyl-CoA reductase [K13356; EC 1.2.1.84]
* NUDT7 (102350658): peroxisomal coenzyme A diphosphatase NUDT7 [K17879; EC 3.6.1.77]
